Ethylene mediated signaling

Organism: Zea mays ver5
Source: Plant Reactome R-ZMY-5225756; GO: ethylene-activated signaling pathway (GO:0009873)

Inferred computationally, by protein orthology, from the curated rice pathway; names of forms and residue numbers follow that pathway's proteins.

Part of: Ethylene biosynthesis and signaling

Steps:

(1) Transcription of OsETR2
Outputs: Homologues of OsETR2
Compartment: nucleoplasm
Positive regulators: Homologues of OsERF1
Where:
  Homologues of OsETR2 = any of Zm00001eb419810, Zm00001eb088180
  Homologues of OsERF1 = any of Zm00001eb429870, Zm00001eb074930

Participating genes (4): Zm00001eb074930, Zm00001eb088180, Zm00001eb419810, Zm00001eb429870